Bostr.7867s0209 targets
Boechera stricta, PlantRegMap

Method: promoter scan with the factor's binding motif, no further support

Genes with the motif in their promoter (358):
Bostr.0124s0076, Bostr.0124s0146, Bostr.0142s0002, Bostr.0556s0016, Bostr.0556s0150, Bostr.0556s0194, Bostr.0556s0195, Bostr.0556s0223, Bostr.0556s0285, Bostr.0556s0291, Bostr.0556s0394, Bostr.0556s0486, Bostr.0556s0487, Bostr.0556s0490, Bostr.0556s0523, Bostr.0556s0542, Bostr.0556s0580, Bostr.0556s0592, Bostr.0556s0739, Bostr.0568s0027, Bostr.0568s0109, Bostr.0568s0139, Bostr.0568s0303, Bostr.0568s0322, Bostr.0568s0368,
Bostr.0597s0140, Bostr.0597s0192, Bostr.0697s0020, Bostr.0697s0022, Bostr.0697s0081, Bostr.0697s0091, Bostr.0941s0001, Bostr.10040s0071, Bostr.10040s0310, Bostr.10199s0009, Bostr.10273s0024, Bostr.10273s0152, Bostr.10273s0181, Bostr.10273s0407, Bostr.1040s0062, Bostr.10689s0137, Bostr.10689s0140, Bostr.11488s0001, Bostr.11711s0001, Bostr.11793s0077, Bostr.11793s0078, Bostr.12302s0043, Bostr.12302s0104, Bostr.12645s0001, Bostr.12659s0167,
Bostr.12659s0230, Bostr.12659s0234, Bostr.12659s0247, Bostr.12659s0399, Bostr.12659s0404, Bostr.12845s0001, Bostr.13083s0026, Bostr.13129s0022, Bostr.13129s0070, Bostr.13129s0118, Bostr.13129s0217, Bostr.13129s0246, Bostr.13129s0291, Bostr.13129s0332, Bostr.13158s0043, Bostr.13158s0047, Bostr.13158s0204, Bostr.13158s0236, Bostr.13158s0361, Bostr.13175s0006, Bostr.13175s0030, Bostr.13175s0043, Bostr.13404s0033, Bostr.13404s0048, Bostr.13404s0053,
Bostr.13671s0017, Bostr.13671s0028, Bostr.13671s0038, Bostr.13671s0137, Bostr.13671s0167, Bostr.13671s0168, Bostr.13671s0353, Bostr.13671s0425, Bostr.1421s0001, Bostr.1460s0142, Bostr.1460s0168, Bostr.1460s0205, Bostr.15654s0021, Bostr.15654s0022, Bostr.15654s0036, Bostr.15697s0024, Bostr.15697s0113, Bostr.15697s0332, Bostr.15697s0334, Bostr.15697s0394, Bostr.15697s0427, Bostr.15697s0458, Bostr.15774s0034, Bostr.15774s0101, Bostr.15774s0112,
Bostr.15774s0247, Bostr.15774s0297, Bostr.15774s0344, Bostr.16335s0016, Bostr.16680s0001, Bostr.17775s0029, Bostr.18351s0008, Bostr.18351s0065, Bostr.18351s0266, Bostr.18351s0432, Bostr.18473s0101, Bostr.18473s0102, Bostr.18473s0148, Bostr.18473s0192, Bostr.18473s0193, Bostr.18473s0358, Bostr.19046s0028, Bostr.19424s0122, Bostr.19424s0190, Bostr.19424s0260, Bostr.19424s0516, Bostr.19424s0611, Bostr.19424s0734, Bostr.19424s0783, Bostr.19424s0828,
Bostr.19424s0924, Bostr.19424s0925, Bostr.19424s0946, Bostr.19424s1113, Bostr.20055s0010, Bostr.20055s0056, Bostr.20055s0081, Bostr.20129s0016, Bostr.20129s0106, Bostr.20129s0110, Bostr.20129s0119, Bostr.20129s0121, Bostr.20129s0264, Bostr.20129s0278, Bostr.20129s0305, Bostr.20129s0314, Bostr.20129s0349, Bostr.20129s0441, Bostr.20129s0498, Bostr.20129s0514, Bostr.20129s0517, Bostr.20332s0001, Bostr.20505s0040, Bostr.20505s0041, Bostr.20505s0048,
Bostr.20903s0004, Bostr.20903s0090, Bostr.2128s0078, Bostr.21554s0017, Bostr.21942s0009, Bostr.2199s0042, Bostr.22252s0111, Bostr.22252s0197, Bostr.22252s0263, Bostr.22252s0346, Bostr.22252s0347, Bostr.23794s0130, Bostr.23794s0172, Bostr.23794s0357, Bostr.23794s0376, Bostr.23794s0553, Bostr.23794s0636, Bostr.23794s0748, Bostr.24162s0001, Bostr.24513s0113, Bostr.24513s0158, Bostr.24513s0169, Bostr.25219s0013, Bostr.25219s0037, Bostr.25219s0075,
Bostr.25219s0154, Bostr.25219s0223, Bostr.25219s0224, Bostr.25219s0314, Bostr.25219s0316, Bostr.25219s0366, Bostr.25219s0424, Bostr.25219s0427, Bostr.25219s0560, Bostr.25301s0003, Bostr.25375s0018, Bostr.25460s0002, Bostr.25463s0010, Bostr.25494s0026, Bostr.25542s0138, Bostr.25542s0179, Bostr.25542s0190, Bostr.2570s0072, Bostr.2570s0134, Bostr.2570s0167, Bostr.2570s0199, Bostr.2570s0212, Bostr.2570s0213, Bostr.2570s0261, Bostr.2570s0336,
Bostr.25993s0001, Bostr.25993s0015, Bostr.25993s0512, Bostr.25993s0572, Bostr.2618s0002, Bostr.26527s0079, Bostr.26527s0130, Bostr.26527s0176, Bostr.26527s0457, Bostr.26675s0243, Bostr.26675s0283, Bostr.26675s0388, Bostr.26833s0052, Bostr.26833s0053, Bostr.26833s0107, Bostr.26833s0148, Bostr.26833s0194, Bostr.26833s0207, Bostr.26833s0274, Bostr.26833s0353, Bostr.26833s0366, Bostr.26833s0403, Bostr.26833s0498, Bostr.26833s0513, Bostr.26833s0633,
Bostr.26833s0656, Bostr.26833s0665, Bostr.26833s0719, Bostr.26833s0799, Bostr.26833s0838, Bostr.26833s0845, Bostr.26833s0954, Bostr.26959s0007, Bostr.26959s0072, Bostr.26959s0111, Bostr.26959s0146, Bostr.26959s0189, Bostr.26959s0190, Bostr.27991s0010, Bostr.27991s0091, Bostr.27991s0209, Bostr.28625s0227, Bostr.28625s0247, Bostr.2902s0003, Bostr.2902s0029, Bostr.2902s0104, Bostr.2902s0119, Bostr.2902s0120, Bostr.2902s0130, Bostr.2902s0182,
Bostr.2902s0241, Bostr.2902s0266, Bostr.2902s0267, Bostr.2902s0321, Bostr.29044s0045, Bostr.29044s0057, Bostr.29044s0062, Bostr.29044s0087, Bostr.29223s0008, Bostr.29223s0066, Bostr.29223s0067, Bostr.29396s0001, Bostr.29505s0029, Bostr.29514s0012, Bostr.29514s0049, Bostr.29827s0100, Bostr.29827s0211, Bostr.29827s0213, Bostr.29827s0232, Bostr.2983s0183, Bostr.2983s0205, Bostr.2983s0206, Bostr.2983s0211, Bostr.30275s0124, Bostr.30275s0235,
Bostr.30275s0276, Bostr.30275s0307, Bostr.3148s0001, Bostr.3148s0072, Bostr.3148s0085, Bostr.3148s0135, Bostr.3148s0140, Bostr.3148s0180, Bostr.3148s0208, Bostr.3288s0016, Bostr.3288s0102, Bostr.3359s0010, Bostr.3359s0076, Bostr.3359s0083, Bostr.3359s0121, Bostr.3640s0009, Bostr.3751s0016, Bostr.3751s0043, Bostr.4825s0014, Bostr.4910s0001, Bostr.5022s0127, Bostr.5022s0131, Bostr.5224s0011, Bostr.5325s0022, Bostr.5763s0051,
Bostr.6192s0016, Bostr.6251s0082, Bostr.6251s0102, Bostr.6251s0112, Bostr.6758s0030, Bostr.6864s0035, Bostr.6864s0113, Bostr.6864s0267, Bostr.6864s0268, Bostr.6864s0282, Bostr.6864s0291, Bostr.7128s0024, Bostr.7128s0049, Bostr.7128s0054, Bostr.7128s0056, Bostr.7128s0116, Bostr.7128s0243, Bostr.7128s0358, Bostr.7128s0373, Bostr.7128s0407, Bostr.7128s0423, Bostr.7128s0491, Bostr.7199s0001, Bostr.7200s0022, Bostr.7200s0060,
Bostr.7200s0093, Bostr.7200s0110, Bostr.7305s0075, Bostr.7867s0041, Bostr.7867s0042, Bostr.7867s0045, Bostr.7867s0072, Bostr.7867s0096, Bostr.7867s0278, Bostr.7867s0287, Bostr.7867s0407, Bostr.7867s0441, Bostr.7867s0465, Bostr.7867s0541, Bostr.7867s0575, Bostr.7867s1181, Bostr.7867s1182, Bostr.7867s1190, Bostr.7867s1210, Bostr.7867s1429, Bostr.7867s1431, Bostr.7867s1435, Bostr.7867s1441, Bostr.7867s1553, Bostr.7867s1614,
Bostr.7867s1632, Bostr.8111s0009, Bostr.8169s0049, Bostr.8169s0058, Bostr.8819s0175, Bostr.9600s0006, Bostr.9638s0112, Bostr.9638s0119
